Toluene degradation - Chromobacterium vaccinii
KEGG pathway cvc00623
Organism: Chromobacterium vaccinii (Prokaryotes > Bacteria > Betaproteobacteria > Chromobacterium)
Genes are placed on KEGG's reference pathway by orthology. The organism may not use every step.
Only part of this genome's gene assignments is listed here.
Class: Metabolism > Xenobiotics biodegradation and metabolism

[Reactions]
- 3-Chloro-2-methyldienelactone => 3-Chloro-2-methylmaleylacetate. 3-Chloro-2-methyldienelactone + H2O <=> 3-Chloro-2-methylmaleylacetate (R09220, EC 3.1.1.45). Catalysed by carboxymethylenebutenolidase: BKX93_06815.
- 2-Chloro-5-methyl-cis-dienelactone => 2-Chloro-5-methylmaleylacetate. 2-Chloro-5-methyl-cis-dienelactone + H2O <=> 2-Chloro-5-methylmaleylacetate (R09222, EC 3.1.1.45). Catalysed by carboxymethylenebutenolidase: BKX93_06815.
